MapMan bin: DNA damage response > DNA damage sensing and signalling > DNA damage checkpoint activation > ATR-ATRIP DNA damage sensor complex > kinase component ATR
Species: Eragrostis curvula
Database: MapMan bin assignment (PLAZA 5.0)
Identifier: 14.1.3.1.1
Parent bin: DNA damage response > DNA damage sensing and signalling > DNA damage checkpoint activation > ATR-ATRIP DNA damage sensor complex

Genes assigned to this bin (1):
- EJB05_40909
